Mediterraneibacter gnavus ATCC 29149 JCM6515

Carbohydrate-active enzymes of this genome, by CAZy family (locus or protein name [GenBank protein]).
Taxonomy ID: 411470
Lineage: cellular organisms; Bacteria; Bacillati; Bacillota; Clostridia; Lachnospirales; Lachnospiraceae; Mediterraneibacter; Mediterraneibacter gnavus
Glycoside Hydrolases (GH) in 65 proteins; GlycosylTransferases (GT) in 36 proteins; Polysaccharide Lyases (PL) in 2 proteins; Carbohydrate Esterases (CE) in 4 proteins; Carbohydrate-Binding Modules (CBM) in 16 proteins

GH1 (4): FXV78_09070 [QEI32059.1]; FXV78_17175 [QEI33526.1]; FXV78_03025 (fragment) [QEI33650.1]; FXV78_02420 [QEI30892.1]
GH2 (5): FXV78_06425 [QEI33686.1]; FXV78_15160 [QEI33157.1]; FXV78_02580 [QEI30919.1]; FXV78_09425 [QEI32121.1]; FXV78_06710 [QEI31653.1]
GH3 (5): FXV78_11655 [QEI32524.1]; FXV78_09140 [QEI32072.1]; FXV78_11640 [QEI32521.1]; FXV78_00755 [QEI30583.1]; FXV78_06725 [QEI31656.1]
GH5 (2): FXV78_04480 (fragment) [QEI31268.1]; FXV78_04485 (fragment) [QEI31269.1]
GH13 (2): FXV78_07715 [QEI31832.1]; FXV78_03135 [QEI31022.1]
GH18 (1): FXV78_05865 [QEI31514.1]
GH23 (3): FXV78_14275 [QEI33001.1]; FXV78_04055 [QEI31189.1]; FXV78_12340 [QEI32656.1]
GH25 (1): FXV78_12985 [QEI32774.1]
GH25+CBM50 (1): FXV78_05565 [QEI31463.1]
GH28 (2): FXV78_13105 (fragment) [QEI32797.1]; FXV78_13100 [QEI32796.1]
GH29 (2): FXV78_00555 [QEI30547.1]; FXV78_16710 [QEI33438.1]
GH31 (3): FXV78_09595 [QEI32154.1]; FXV78_09615 [QEI32158.1]; FXV78_04975 [QEI31355.1]
GH32 (3): FXV78_10740 [QEI32364.1]; FXV78_09130 [QEI32070.1]; FXV78_01395 [QEI30702.1]
GH36 (2): FXV78_11805 [QEI32554.1]; FXV78_11810 [QEI32555.1]
GH42 (1): FXV78_09125 [QEI32069.1]
GH73 (1): FXV78_08075 [QEI31893.1]
GH73+CBM50 (1): FXV78_04995 [QEI31358.1]
GH77 (1): FXV78_03145 (MalQ) [QEI31024.1]
GH78 (1): FXV78_06715 [QEI31654.1]
GH88 (1): FXV78_09380 [QEI32112.1]
GH95 (3): FXV78_09820 [QEI32196.1]; FXV78_04980 [QEI33668.1]; FXV78_09075 [QEI32060.1]
GH98 (1): blood-group endo-β-1,4-galactosidase (RgGH98; FXV78_04990; RGna_RS10325) [QEI31357.1]
GH105 (2): FXV78_03060 [QEI31009.1]; FXV78_09575 [QEI32150.1]
GH112 (1): FXV78_01435 (GnpA) [QEI30710.1]
GH113 (1): FXV78_07170 [QEI31735.1]
GH133 (1): FXV78_03155 [QEI31026.1]
GH140 (1): FXV78_03030 [QEI31005.1]
GH151 (1): FXV78_04935 [QEI31348.1]
GH172 (1): FXV78_03675 [QEI31120.1]
GH190 (1): FXV78_11745 [QEI32542.1]
GHnc (2): FXV78_09890 [QEI32209.1]; FXV78_12165 [QEI32622.1]
GT2 (9): FXV78_07760 [QEI31834.1]; FXV78_12160 [QEI32621.1]; FXV78_12460 [QEI32679.1]; FXV78_12520 [QEI32691.1]; FXV78_12480 [QEI32683.1]; FXV78_12475 [QEI32682.1]; FXV78_12230 [QEI32635.1]; FXV78_12250 [QEI32639.1]; FXV78_06550 [QEI31621.1]
GT2+GT2 (1): FXV78_12200 [QEI32629.1]
GT4 (10): FXV78_06575 [QEI31626.1]; FXV78_12455 [QEI32678.1]; FXV78_12505 [QEI32688.1]; FXV78_06565 [QEI31624.1]; FXV78_12470 [QEI32681.1]; FXV78_06545 [QEI31620.1]; FXV78_06600 [QEI31631.1]; FXV78_12225 [QEI32634.1]; FXV78_06555 [QEI31622.1]; FXV78_07130 [QEI31728.1]
GT5 (1): FXV78_16485 (GlgA) [QEI33397.1]
GT26 (1): FXV78_12500 [QEI32687.1]
GT28 (2): FXV78_00595 [QEI30555.1]; FXV78_05740 [QEI31495.1]
GT32 (1): FXV78_12515 [QEI32690.1]
GT35 (2): FXV78_03150 [QEI31025.1]; FXV78_05920 [QEI31525.1]
GT51 (2): FXV78_13660 [QEI32894.1]; FXV78_11870 [QEI32565.1]
GT119 (4): FXV78_17445 [QEI33574.1]; FXV78_17495 [QEI33584.1]; FXV78_15410 [QEI33766.1]; FXV78_16035 [QEI33318.1]
GT121 (1): FXV78_12465 [QEI32680.1]
GT125 (1): FXV78_12490 [QEI32685.1]
GTnc (1): FXV78_02115 [QEI30832.1]
PL11+CE12 (1): FXV78_03065 [QEI31010.1]
PL12 (1): FXV78_09400 [QEI32116.1]
CE4 (2): FXV78_13235 [QEI33744.1]; FXV78_11680 [QEI32529.1]
CE9 (1): FXV78_11450 (NagA) [QEI32487.1]
CBM13 (1): FXV78_05055 [QEI31369.1]
CBM32 (2): FXV78_00950 [QEI30621.1]; FXV78_07845 [QEI31850.1]
CBM34+GH13 (3): FXV78_00720 [QEI30578.1]; FXV78_05160 [QEI31388.1]; FXV78_03140 [QEI31023.1]
CBM40+GH33 (1): FXV78_02985 [QEI30999.1]
CBM48+GH13 (3): FXV78_06695 (GlgB) [QEI31650.1]; FXV78_17265 [QEI33543.1]; FXV78_03160 (PulA) [QEI31027.1]
CBM50 (3): FXV78_05090 [QEI31374.1]; FXV78_04585 [QEI31288.1]; FXV78_15505 [QEI33222.1]
CBM50+GH18 (1): FXV78_00295 [QEI30503.1]